Anaplerotic Reactions in Mycoplasma felifaucium ATCC 43428
Subsystem of EMBL GEMs Mycoplasma felifaucium ATCC 43428, a genome-scale metabolic model of Mycoplasma felifaucium ATCC 43428. It holds 3 reactions and 1 gene.
The model file names no subsystems; reactions are grouped by the subsystem or pathway that their identifiers have in BiGG, VMH, KEGG or MetaCyc, so a group may be only a fragment of its pathway.

- H2O + Diphosphate => H+ + 2 Phosphate in the cytosol. Inorganic diphosphatase (EC 3.6.1.1), encoded by WP_027335095.1.
- H2O + Inorganic triphosphate => H+ + Phosphate + Diphosphate in the cytosol. Inorganic triphosphatase (EC 3.6.1.25), no gene assigned.
- ATP + Oxaloacetate => ADP + CO2 + Phosphoenolpyruvate in the cytosol. Phosphoenolpyruvate carboxykinase (EC 4.1.1.49), no gene assigned.